Organism: Pseudoduganella aquatica. Proteins placed by automatic annotation (unreviewed entries).

Sub-pathway: CTP from cytidine
Step 1 of 3: uridine/cytidine kinase (EC 2.7.1.48). Genes: udk (GTP77_16590, A0A7X4HDW6), udk (GTP77_16585, A0A7X4HEA0)
  uridine + ATP = UMP + ADP + H(+) [RHEA:16825]
  cytidine + ATP = CMP + ADP + H(+) [RHEA:24674]

Pathway: CTP biosynthesis via salvage pathway (pyrimidine metabolism) in Pseudoduganella aquatica.
